16bestgem Ascophyllum nodosum MALE: Fe(II) oxidation
Organism: Ascophyllum nodosum
3 reactions and 134 genes.

- 8 H+ [cytosol] + dioxygen [cytosol] + 4 a reduced c-type cytochrome [extracellular] → 4 H+ [extracellular] + 2 H2O [cytosol] + 4 an oxidized c-type cytochrome [extracellular]. CYTOCHROME-C-OXIDASE-RXN, encoded by (A_nodosum_M_contig21_19_1) or (A_nodosum_M_contig58_30_1) or (A_nodosum_M_contig224_8_1) or (A_nodosum_M_contig146_5_1 and A_nodosum_M_contig3703_4_1 and A_nodosum_M_contig89_27_1) or (A_nodosum_M_contig1132_5_1 and A_nodosum_M_contig2637_1_1) or (A_nodosum_M_contig728_15_1 and A_nodosum_M_contig98_48_1 and A_nodosum_M_contig2910_3_1 and A_nodosum_M_contig427_6_1 and A_nodosum_M_contig3945_9_1 and A_nodosum_M_contig2152_2_1 and A_nodosum_M_contig2910_2_1) or (A_nodosum_M_contig726_33_1) or (A_nodosum_M_contig3945_1_1 and A_nodosum_M_contig5675_3_1 and A_nodosum_M_contig5162_6_1 and A_nodosum_M_contig5162_7_1 and A_nodosum_M_contig3179_1_1 and A_nodosum_M_contig2326_11_1 and A_nodosum_M_contig2637_1_1 and A_nodosum_M_contig15868_1_1 and A_nodosum_M_contig220_37_1 and A_nodosum_M_contig5675_4_1 and A_nodosum_M_contig712_21_1 and A_nodosum_M_contig1132_5_1) or (A_nodosum_M_contig10545_2_1 and A_nodosum_M_contig1183_19_1 and A_nodosum_M_contig146_5_1 and A_nodosum_M_contig5162_4_1 and A_nodosum_M_contig3703_4_1 and A_nodosum_M_contig89_27_1 and A_nodosum_M_contig1318_4_1 and A_nodosum_M_contig420_69_1 and A_nodosum_M_contig3945_5_1 and A_nodosum_M_contig1183_20_1) or (A_nodosum_M_contig420_69_1) or (A_nodosum_M_contig1183_19_1 and A_nodosum_M_contig146_5_1 and A_nodosum_M_contig5162_4_1 and A_nodosum_M_contig3703_4_1 and A_nodosum_M_contig89_27_1 and A_nodosum_M_contig1318_4_1 and A_nodosum_M_contig3945_5_1 and A_nodosum_M_contig1183_20_1) or (A_nodosum_M_contig10545_2_1) or (A_nodosum_M_contig3945_5_1) or (A_nodosum_M_contig2910_2_1) or (A_nodosum_M_contig427_6_1 and A_nodosum_M_contig728_15_1) or (A_nodosum_M_contig1318_4_1 and A_nodosum_M_contig1183_20_1) or (A_nodosum_M_contig3945_5_1 and A_nodosum_M_contig146_5_1 and A_nodosum_M_contig3703_4_1 and A_nodosum_M_contig89_27_1).
- NADH [cytosol] + a ubiquinone [cytosol] + 5 H+ [cytosol] ⇌ 4 H+ [extracellular] + NAD+ [cytosol] + a ubiquinol [cytosol]. NADH dehydrogenase (ubiquinone-8 ), encoded by (A_nodosum_M_contig1840_7_1) or (A_nodosum_M_contig36_19_1) or (A_nodosum_M_contig4_60_1) or (A_nodosum_M_contig126_14_1) or (A_nodosum_M_contig691_1_1) or (A_nodosum_M_contig904_28_1) or (A_nodosum_M_contig847_18_1) or (A_nodosum_M_contig3945_3_1 and A_nodosum_M_contig1510_4_1 and A_nodosum_M_contig1133_23_1 and A_nodosum_M_contig2528_1_1) or (A_nodosum_M_contig1421_21_1) or (A_nodosum_M_contig483_40_1) or (A_nodosum_M_contig8914_3_1 and A_nodosum_M_contig4195_11_1) or (A_nodosum_M_contig289_34_1) or (A_nodosum_M_contig40_10_1) or (A_nodosum_M_contig1009_3_2) or (A_nodosum_M_contig50_52_1) or (A_nodosum_M_contig7911_2_1) or (A_nodosum_M_contig51_92_2) or (A_nodosum_M_contig604_42_1) or (A_nodosum_M_contig96_48_2) or (A_nodosum_M_contig407_38_2) or (A_nodosum_M_contig230_16_1) or (A_nodosum_M_contig2326_8_1 and A_nodosum_M_contig3945_6_1 and A_nodosum_M_contig3703_5_1) or (A_nodosum_M_contig483_44_1) or (A_nodosum_M_contig5162_3_1 and A_nodosum_M_contig2326_7_1 and A_nodosum_M_contig2078_10_1 and A_nodosum_M_contig2660_3_1 and A_nodosum_M_contig538_5_1 and A_nodosum_M_contig1036_33_1 and A_nodosum_M_contig501_28_1) or (A_nodosum_M_contig221_31_1) or (A_nodosum_M_contig22_19_1) or (A_nodosum_M_contig2_26_1) or (A_nodosum_M_contig838_8_1) or (A_nodosum_M_contig821_36_1) or (A_nodosum_M_contig2660_8_1 and A_nodosum_M_contig7469_11_1) or (A_nodosum_M_contig7911_1_1 and A_nodosum_M_contig483_40_1 and A_nodosum_M_contig2015_1_1) or (A_nodosum_M_contig7911_2_1 and A_nodosum_M_contig6613_2_1 and A_nodosum_M_contig4817_1_1 and A_nodosum_M_contig3239_2_1 and A_nodosum_M_contig3239_1_1 and A_nodosum_M_contig483_44_1) or (A_nodosum_M_contig3126_5_1) or (A_nodosum_M_contig4195_8_1 and A_nodosum_M_contig7469_10_1) or (A_nodosum_M_contig2326_8_1 and A_nodosum_M_contig3945_6_1 and A_nodosum_M_contig7280_2_1 and A_nodosum_M_contig3703_5_1) or (A_nodosum_M_contig5162_3_1 and A_nodosum_M_contig2326_7_1 and A_nodosum_M_contig8914_3_1 and A_nodosum_M_contig4195_11_1 and A_nodosum_M_contig2078_10_1 and A_nodosum_M_contig2660_3_1 and A_nodosum_M_contig538_5_1 and A_nodosum_M_contig1036_33_1 and A_nodosum_M_contig501_28_1) or (A_nodosum_M_contig7469_4_1 and A_nodosum_M_contig2326_3_1 and A_nodosum_M_contig3945_19_1 and A_nodosum_M_contig2807_1_1) or (A_nodosum_M_contig7469_10_1) or (A_nodosum_M_contig7469_1_1 and A_nodosum_M_contig2326_6_1 and A_nodosum_M_contig4361_11_1) or (A_nodosum_M_contig1288_6_1) or (A_nodosum_M_contig289_34_1 and A_nodosum_M_contig289_39_1) or (A_nodosum_M_contig1183_21_1 and A_nodosum_M_contig5162_5_1 and A_nodosum_M_contig2326_10_1) or (A_nodosum_M_contig7911_1_1) or (A_nodosum_M_contig4195_8_1) or (A_nodosum_M_contig2015_1_1) or (A_nodosum_M_contig2564_1_1) or (A_nodosum_M_contig1038_20_1 and A_nodosum_M_contig140_8_1 and A_nodosum_M_contig6303_8_1 and A_nodosum_M_contig3945_15_1 and A_nodosum_M_contig7469_6_1) or (A_nodosum_M_contig4817_1_1 and A_nodosum_M_contig3239_2_1) or (A_nodosum_M_contig2660_8_1 and A_nodosum_M_contig2564_1_1 and A_nodosum_M_contig7469_11_1 and A_nodosum_M_contig555_1_1) or (A_nodosum_M_contig2_26_1 and A_nodosum_M_contig4_134_4) or (A_nodosum_M_contig4779_5_1 and A_nodosum_M_contig787_21_1) or (A_nodosum_M_contig1394_1_1) or (A_nodosum_M_contig7469_1_1 and A_nodosum_M_contig2326_6_1 and A_nodosum_M_contig1288_6_1 and A_nodosum_M_contig4361_11_1 and A_nodosum_M_contig1840_7_1) or (A_nodosum_M_contig2326_3_1 and A_nodosum_M_contig2807_1_1) or (A_nodosum_M_contig53_35_1) or (A_nodosum_M_contig1022_18_1) or (A_nodosum_M_contig3945_3_1 and A_nodosum_M_contig5162_5_1 and A_nodosum_M_contig2528_1_1 and A_nodosum_M_contig1133_23_1 and A_nodosum_M_contig1183_21_1 and A_nodosum_M_contig1510_4_1 and A_nodosum_M_contig2326_10_1) or (A_nodosum_M_contig4_134_4) or (A_nodosum_M_contig6613_2_1) or (A_nodosum_M_contig2130_8_1 and A_nodosum_M_contig5162_1_1) or (A_nodosum_M_contig7911_1_1 and A_nodosum_M_contig2015_1_1) or (A_nodosum_M_contig1601_2_1) or (A_nodosum_M_contig226_31_4) or (A_nodosum_M_contig7280_2_1).
- 2 an oxidized CycA1 cytochrome [extracellular] + a ubiquinol [cytosol] ⇌ 2 a reduced CycA1 cytochrome [extracellular] + a ubiquinone [cytosol] + 2 H+ [cytosol]. ubiquinol-cytochrome-c reductase, encoded by (A_nodosum_M_contig628_18_2) or (A_nodosum_M_contig557_7_1) or (A_nodosum_M_contig2745_2_1) or (A_nodosum_M_contig83_13_1) or (A_nodosum_M_contig317_3_2) or (A_nodosum_M_contig304_45_1) or (A_nodosum_M_contig1018_2_1) or (A_nodosum_M_contig72_61_1 and A_nodosum_M_contig105_29_1 and A_nodosum_M_contig304_45_1 and A_nodosum_M_contig3945_2_1 and A_nodosum_M_contig1767_18_1 and A_nodosum_M_contig1183_22_1 and A_nodosum_M_contig31_45_1 and A_nodosum_M_contig220_38_1 and A_nodosum_M_contig2700_2_1 and A_nodosum_M_contig2489_49_1 and A_nodosum_M_contig6088_1_1) or (A_nodosum_M_contig628_27_1) or (A_nodosum_M_contig1740_7_1).

Genes: A_nodosum_M_contig21_19_1, A_nodosum_M_contig58_30_1, A_nodosum_M_contig224_8_1, A_nodosum_M_contig146_5_1, A_nodosum_M_contig3703_4_1, A_nodosum_M_contig89_27_1, A_nodosum_M_contig1132_5_1, A_nodosum_M_contig2637_1_1, A_nodosum_M_contig728_15_1, A_nodosum_M_contig98_48_1, A_nodosum_M_contig2910_3_1, A_nodosum_M_contig427_6_1, A_nodosum_M_contig3945_9_1, A_nodosum_M_contig2152_2_1, A_nodosum_M_contig2910_2_1, A_nodosum_M_contig726_33_1, A_nodosum_M_contig3945_1_1, A_nodosum_M_contig5675_3_1, A_nodosum_M_contig5162_6_1, A_nodosum_M_contig5162_7_1, A_nodosum_M_contig3179_1_1, A_nodosum_M_contig2326_11_1, A_nodosum_M_contig15868_1_1, A_nodosum_M_contig220_37_1, A_nodosum_M_contig5675_4_1, A_nodosum_M_contig712_21_1, A_nodosum_M_contig10545_2_1, A_nodosum_M_contig1183_19_1, A_nodosum_M_contig5162_4_1, A_nodosum_M_contig1318_4_1, A_nodosum_M_contig420_69_1, A_nodosum_M_contig3945_5_1, A_nodosum_M_contig1183_20_1, A_nodosum_M_contig1840_7_1, A_nodosum_M_contig36_19_1, A_nodosum_M_contig4_60_1, A_nodosum_M_contig126_14_1, A_nodosum_M_contig691_1_1, A_nodosum_M_contig904_28_1, A_nodosum_M_contig847_18_1, A_nodosum_M_contig3945_3_1, A_nodosum_M_contig1510_4_1, A_nodosum_M_contig1133_23_1, A_nodosum_M_contig2528_1_1, A_nodosum_M_contig1421_21_1, A_nodosum_M_contig483_40_1, A_nodosum_M_contig8914_3_1, A_nodosum_M_contig4195_11_1, A_nodosum_M_contig289_34_1, A_nodosum_M_contig40_10_1, A_nodosum_M_contig1009_3_2, A_nodosum_M_contig50_52_1, A_nodosum_M_contig7911_2_1, A_nodosum_M_contig51_92_2, A_nodosum_M_contig604_42_1, A_nodosum_M_contig96_48_2, A_nodosum_M_contig407_38_2, A_nodosum_M_contig230_16_1, A_nodosum_M_contig2326_8_1, A_nodosum_M_contig3945_6_1, A_nodosum_M_contig3703_5_1, A_nodosum_M_contig483_44_1, A_nodosum_M_contig5162_3_1, A_nodosum_M_contig2326_7_1, A_nodosum_M_contig2078_10_1, A_nodosum_M_contig2660_3_1, A_nodosum_M_contig538_5_1, A_nodosum_M_contig1036_33_1, A_nodosum_M_contig501_28_1, A_nodosum_M_contig221_31_1, A_nodosum_M_contig22_19_1, A_nodosum_M_contig2_26_1, A_nodosum_M_contig838_8_1, A_nodosum_M_contig821_36_1, A_nodosum_M_contig2660_8_1, A_nodosum_M_contig7469_11_1, A_nodosum_M_contig7911_1_1, A_nodosum_M_contig2015_1_1, A_nodosum_M_contig6613_2_1, A_nodosum_M_contig4817_1_1, A_nodosum_M_contig3239_2_1, A_nodosum_M_contig3239_1_1, A_nodosum_M_contig3126_5_1, A_nodosum_M_contig4195_8_1, A_nodosum_M_contig7469_10_1, A_nodosum_M_contig7280_2_1, A_nodosum_M_contig7469_4_1, A_nodosum_M_contig2326_3_1, A_nodosum_M_contig3945_19_1, A_nodosum_M_contig2807_1_1, A_nodosum_M_contig7469_1_1, A_nodosum_M_contig2326_6_1, A_nodosum_M_contig4361_11_1, A_nodosum_M_contig1288_6_1, A_nodosum_M_contig289_39_1, A_nodosum_M_contig1183_21_1, A_nodosum_M_contig5162_5_1, A_nodosum_M_contig2326_10_1, A_nodosum_M_contig2564_1_1, A_nodosum_M_contig1038_20_1, A_nodosum_M_contig140_8_1, A_nodosum_M_contig6303_8_1, A_nodosum_M_contig3945_15_1, A_nodosum_M_contig7469_6_1, A_nodosum_M_contig555_1_1, A_nodosum_M_contig4_134_4, A_nodosum_M_contig4779_5_1, A_nodosum_M_contig787_21_1, A_nodosum_M_contig1394_1_1, A_nodosum_M_contig53_35_1, A_nodosum_M_contig1022_18_1, A_nodosum_M_contig2130_8_1, A_nodosum_M_contig5162_1_1, A_nodosum_M_contig1601_2_1, A_nodosum_M_contig226_31_4, A_nodosum_M_contig628_18_2, A_nodosum_M_contig557_7_1, A_nodosum_M_contig2745_2_1, A_nodosum_M_contig83_13_1, A_nodosum_M_contig317_3_2, A_nodosum_M_contig304_45_1, A_nodosum_M_contig1018_2_1, A_nodosum_M_contig72_61_1, A_nodosum_M_contig105_29_1, A_nodosum_M_contig3945_2_1, A_nodosum_M_contig1767_18_1, A_nodosum_M_contig1183_22_1, A_nodosum_M_contig31_45_1, A_nodosum_M_contig220_38_1, A_nodosum_M_contig2700_2_1, A_nodosum_M_contig2489_49_1, A_nodosum_M_contig6088_1_1, A_nodosum_M_contig628_27_1, A_nodosum_M_contig1740_7_1